Organism: Anhinga rufa. Proteins placed by automatic annotation (unreviewed entries).

Sub-pathway: N-acetyl-alpha-D-glucosamine 1-phosphate from alpha-D-glucosamine 6-phosphate (route I)
Step 1 of 2: glucosamine-phosphate N-acetyltransferase (EC 2.3.1.4). Genes: Gnpnat1 (ANHRUF_R09752, A0A7L3G677)
  D-glucosamine 6-phosphate + acetyl-CoA = N-acetyl-D-glucosamine 6-phosphate + CoA + H(+) [RHEA:10292]
Step 2 of 2: phosphoacetylglucosamine mutase (EC 5.4.2.3). Genes: Pgm3 (ANHRUF_R00674, A0A7L3G4U0)
  N-acetyl-alpha-D-glucosamine 1-phosphate = N-acetyl-D-glucosamine 6-phosphate [RHEA:23804]

Pathway: UDP-N-acetyl-alpha-D-glucosamine biosynthesis (nucleotide-sugar biosynthesis) in Anhinga rufa.
